A KEGG organism pathway
Organism: Sinorhizobium terangae (Prokaryotes > Bacteria > Alphaproteobacteria > Sinorhizobium)
The steps and any description are KEGG's general ones. This genome's genes are matched to them by orthology.

Reaction sequence 1
1. beta-D-Glucose 6-phosphate => D-Glucono-1,5-lactone 6-phosphate. beta-D-Glucose 6-phosphate + NADP+ <=> D-Glucono-1,5-lactone 6-phosphate + NADPH + H+ (R02736, EC 1.1.1.363, 1.1.1.49). Catalysed by glucose-6-phosphate 1-dehydrogenase: zwf (QA637_01565). Alternatively: beta-D-Glucose 6-phosphate + NAD+ <=> D-Glucono-1,5-lactone 6-phosphate + NADH + H+ (R10907, EC 1.1.1.363). Catalysed by glucose-6-phosphate 1-dehydrogenase: zwf.
2. D-Glucono-1,5-lactone 6-phosphate => 6-Phospho-D-gluconate. D-Glucono-1,5-lactone 6-phosphate + H2O <=> 6-Phospho-D-gluconate (R02035, EC 3.1.1.31). Catalysed by 6-phosphogluconolactonase: pgl (QA637_01560).
3. 6-Phospho-D-gluconate => D-Ribulose 5-phosphate. 6-Phospho-D-gluconate + NADP+ <=> D-Ribulose 5-phosphate + CO2 + NADPH + H+ (R01528, EC 1.1.1.44). Catalysed by 6-phosphogluconate dehydrogenase: gndA (QA637_08240). Alternatively: 6-Phospho-D-gluconate + NAD+ <=> D-Ribulose 5-phosphate + CO2 + NADH + H+ (R10221, EC 1.1.1.343). Catalysed by 6-phosphogluconate dehydrogenase: gndA.
4. D-Ribulose 5-phosphate <=> D-Xylulose 5-phosphate (R01529, EC 5.1.3.1). Catalysed by ribulose-phosphate 3-epimerase: rpe (QA637_07385), rpe (QA637_25215).
5. From the product of step 3: D-Ribulose 5-phosphate <=> D-Ribose 5-phosphate. D-Ribose 5-phosphate <=> D-Ribulose 5-phosphate (R01056, EC 5.3.1.6). Catalysed by ribose 5-phosphate isomerase A: rpiA (QA637_07865).
6. D-Ribose 5-phosphate + D-Xylulose 5-phosphate <=> Sedoheptulose 7-phosphate + D-Glyceraldehyde 3-phosphate. Sedoheptulose 7-phosphate + D-Glyceraldehyde 3-phosphate <=> D-Ribose 5-phosphate + D-Xylulose 5-phosphate (R01641, EC 2.2.1.1). Catalysed by transketolase: tkt (QA637_13995), tkt (QA637_25190).
7. Sedoheptulose 7-phosphate + D-Glyceraldehyde 3-phosphate <=> D-Erythrose 4-phosphate + D-Fructose 6-phosphate (R08575, EC 2.2.1.2). Catalysed by transaldolase: fsa (QA637_15470).
8. D-Erythrose 4-phosphate + D-Xylulose 5-phosphate <=> D-Fructose 6-phosphate + D-Glyceraldehyde 3-phosphate. D-Fructose 6-phosphate + D-Glyceraldehyde 3-phosphate <=> D-Erythrose 4-phosphate + D-Xylulose 5-phosphate (R01067, EC 2.2.1.1). Catalysed by transketolase: tkt.
9. D-Fructose 6-phosphate <=> alpha-D-Glucose 6-phosphate. alpha-D-Glucose 6-phosphate <=> D-Fructose 6-phosphate (R13199, EC 5.3.1.9). Catalysed by glucose-6-phosphate isomerase: pgi (QA637_00610).
10. alpha-D-Glucose 6-phosphate <=> beta-D-Glucose 6-phosphate (R02739, EC 5.3.1.9). Catalysed by glucose-6-phosphate isomerase: pgi.

Reaction sequence 2
1. beta-D-Glucose 6-phosphate => D-Glucono-1,5-lactone 6-phosphate. Reaction R02736 (zwf), as in step 1 of reaction sequence 1.
2. D-Glucono-1,5-lactone 6-phosphate => 6-Phospho-D-gluconate. Reaction R02035 (pgl), as in step 2 of reaction sequence 1.
3. 6-Phospho-D-gluconate => 2-Dehydro-3-deoxy-6-phospho-D-gluconate. 6-Phospho-D-gluconate <=> 2-Dehydro-3-deoxy-6-phospho-D-gluconate + H2O (R02036, EC 4.2.1.12). Catalysed by phosphogluconate dehydratase: edd (QA637_01555).
4. 2-Dehydro-3-deoxy-6-phospho-D-gluconate <=> D-Glyceraldehyde 3-phosphate + Pyruvate (R05605, EC 4.1.2.14). Catalysed by 2-dehydro-3-deoxyphosphogluconate aldolase / (4S)-4-hydroxy-2-oxoglutarate aldolase: QA637_14610.

Further reactions
D-Fructose 1,6-bisphosphate <=> D-Glyceraldehyde 3-phosphate. D-Fructose 1,6-bisphosphate <=> Glycerone phosphate + D-Glyceraldehyde 3-phosphate (R01068, EC 4.1.2.13). Catalysed by fructose-bisphosphate aldolase, class I: QA637_14015; fructose-bisphosphate aldolase, class II: fba (QA637_24095), fba (QA637_25195).
D-Ribose 5-phosphate <=> 5-Phospho-alpha-D-ribose 1-diphosphate. ATP + D-Ribose 5-phosphate <=> AMP + 5-Phospho-alpha-D-ribose 1-diphosphate (R01049, EC 2.7.6.1). Catalysed by ribose-phosphate pyrophosphokinase: QA637_11750.
2-Dehydro-3-deoxy-D-gluconate => 2-Dehydro-3-deoxy-6-phospho-D-gluconate. ATP + 2-Dehydro-3-deoxy-D-gluconate <=> ADP + 2-Dehydro-3-deoxy-6-phospho-D-gluconate (R01541, EC 2.7.1.45). Catalysed by 2-dehydro-3-deoxygluconokinase: QA637_20555.
D-Xylulose 5-phosphate => D-Glyceraldehyde 3-phosphate. D-Xylulose 5-phosphate + Orthophosphate <=> Acetyl phosphate + D-Glyceraldehyde 3-phosphate + H2O (R01621, EC 4.1.2.9). Catalysed by xylulose-5-phosphate/fructose-6-phosphate phosphoketolase: QA637_09920.
D-Fructose 6-phosphate <=> D-Fructose 1,6-bisphosphate. Diphosphate + D-Fructose 6-phosphate <=> Orthophosphate + D-Fructose 1,6-bisphosphate (R00764, EC 2.7.1.90). Catalysed by diphosphate-dependent phosphofructokinase: QA637_11005.
D-Fructose 1,6-bisphosphate => D-Fructose 6-phosphate. D-Fructose 1,6-bisphosphate + H2O <=> D-Fructose 6-phosphate + Orthophosphate (R00762, EC 3.1.3.11). Catalysed by fructose-1,6-bisphosphatase I: QA637_25180.
alpha-D-Glucose 6-phosphate <=> beta-D-Fructose 6-phosphate (R02740, EC 5.3.1.9). Catalysed by glucose-6-phosphate isomerase: pgi.
D-Gluconic acid => 6-Phospho-D-gluconate. ATP + D-Gluconic acid <=> ADP + 6-Phospho-D-gluconate (R01737, EC 2.7.1.12). Catalysed by gluconokinase: QA637_20475, QA637_24240.
D-Glycerate => 2-Phospho-D-glycerate. D-Glycerate + ATP <=> 2-Phospho-D-glycerate + ADP (R08572, EC 2.7.1.165). Catalysed by glycerate 2-kinase: QA637_16460, QA637_24780.
D-Glucono-1,5-lactone => D-Gluconic acid. D-Glucono-1,5-lactone + H2O <=> D-Gluconic acid (R01519, EC 3.1.1.17). Catalysed by gluconolactonase: QA637_28225.
D-Ribose <=> D-Ribose 5-phosphate. ATP + D-Ribose <=> ADP + D-Ribose 5-phosphate (R01051, EC 2.7.1.15). Catalysed by ribokinase: QA637_00270.
alpha-D-Ribose 1-phosphate <=> D-Ribose 5-phosphate (R01057, EC 5.4.2.2, 5.4.2.7). Catalysed by phosphoglucomutase: QA637_14420; phosphopentomutase: QA637_17390.
2-Deoxy-D-ribose 1-phosphate <=> 2-Deoxy-D-ribose 5-phosphate (R02749, EC 5.4.2.7). Catalysed by phosphopentomutase: QA637_17390.
2-Deoxy-D-ribose 5-phosphate <=> D-Glyceraldehyde 3-phosphate. 2-Deoxy-D-ribose 5-phosphate <=> D-Glyceraldehyde 3-phosphate + Acetaldehyde (R01066, EC 4.1.2.4). Catalysed by deoxyribose-phosphate aldolase: deoC (QA637_24715).
Deoxyribose <=> 2-Deoxy-D-ribose 5-phosphate. 2-Deoxy-D-ribose 5-phosphate + ADP <=> Deoxyribose + ATP (R02750, EC 2.7.1.15). Catalysed by ribokinase: QA637_00270.
D-Glucose => D-Glucono-1,5-lactone. D-Glucose + Ubiquinone <=> D-Glucono-1,5-lactone + Ubiquinol (R06620, EC 1.1.5.2). Catalysed by quinoprotein glucose dehydrogenase: QA637_03105.
D-Ribose 1,5-bisphosphate => 5-Phospho-alpha-D-ribose 1-diphosphate. D-Ribose 1,5-bisphosphate + ATP <=> 5-Phospho-alpha-D-ribose 1-diphosphate + ADP (R06836, EC 2.7.4.23). Catalysed by ribose 1,5-bisphosphokinase: phnN (QA637_24445).

Compounds on the reference map, across all species
Pyruvate; D-Glucose; D-Fructose 6-phosphate; D-Ribose 5-phosphate; D-Glyceraldehyde 3-phosphate; 5-Phospho-alpha-D-ribose 1-diphosphate; D-Ribose; 3-Phospho-D-glycerate; D-Glucono-1,5-lactone; D-Ribulose 5-phosphate; 2-Dehydro-3-deoxy-D-gluconate; beta-D-Glucose; D-Xylulose 5-phosphate; D-Gluconic acid; D-Glycerate; D-Erythrose 4-phosphate; 6-Phospho-D-gluconate; D-Fructose 1,6-bisphosphate; D-Glyceraldehyde; alpha-D-Ribose 1-phosphate; 2-Phospho-D-glycerate; alpha-D-Glucose 6-phosphate; 2-Deoxy-D-ribose 1-phosphate; 2-Deoxy-D-ribose 5-phosphate; D-Ribose 1,5-bisphosphate; beta-D-Glucose 6-phosphate; D-Ribulose 1,5-bisphosphate; 6-Phospho-2-dehydro-D-gluconate; D-Glucono-1,5-lactone 6-phosphate; Deoxyribose; Sedoheptulose; 2-Amino-2-deoxy-D-gluconate; 2-Dehydro-3-deoxy-6-phospho-D-gluconate; Sedoheptulose 7-phosphate; D-arabino-Hex-3-ulose 6-phosphate; 2-Keto-D-gluconic acid; D-Glucosaminate-6-phosphate

Name of this pathway: Pentose phosphate pathway - Sinorhizobium terangae
KEGG pathway steg00030
Class: Metabolism > Carbohydrate metabolism

The pentose phosphate pathway is a process of glucose turnover that produces NADPH as reducing equivalents and pentoses as essential parts of nucleotides. There are two different phases in the pathway. One is irreversible oxidative phase in which glucose-6P is converted to ribulose-5P by oxidative decarboxylation, and NADPH is generated. The other is reversible non-oxidative phase in which phosphorylated sugars are interconverted to generate xylulose-5P, ribulose-5P, and ribose-5P. Phosphoribosyl pyrophosphate (PRPP) formed from ribose-5P is an activated compound used in the biosynthesis of histidine and purine/pyrimidine nucleotides. This pathway map also shows the Entner-Doudoroff pathway where 6-P-gluconate is dehydrated and then cleaved into pyruvate and glyceraldehyde-3P.

Modules complete in this genome
Glucuronate degradation, glucuronate => pyruvate + glyceraldehyde-3P (M00061)
Pentose phosphate pathway (Pentose phosphate cycle) (M00004)
PRPP biosynthesis, ribose-5P => PRPP (M00005)
Pentose phosphate pathway, oxidative phase, glucose-6P => ribulose-5P (M00006)
Pentose phosphate pathway, non-oxidative phase, fructose-6P => ribose-5P (M00007)
Entner-Doudoroff pathway, glucose-6P => glyceraldehyde-3P + pyruvate (M00008)

Related pathways
Glycolysis / Gluconeogenesis; Pentose and glucuronate interconversions; Galactose metabolism; Purine metabolism; Pyrimidine metabolism; Histidine metabolism; Glyoxylate and dicarboxylate metabolism; Vitamin B6 metabolism
